Aminoacyl-tRNA synthetases in Candidatus Brocadia pituitae

Genome GCA_017347445.1 (Planctomycetota); 22 of 26 orthologous groups present.

- AlaS, Alanyl-tRNA synthetase (COG0013; EC 6.1.1.7): BPIT_03080 (BBO16016.1, 888 aa)
- ArgS, Arginyl-tRNA synthetase (COG0018; EC 6.1.1.19): BPIT_07630 (BBO16471.1, 566 aa)
- AspS, Aspartyl-tRNA synthetase (COG0173; EC 6.1.1.12): BPIT_15380 (BBO17246.1, 587 aa)
- CysS, Cysteinyl-tRNA synthetase (COG0215; EC 6.1.1.16): BPIT_16510 (BBO17359.1, 497 aa)
- GatA, Asp-tRNAAsn/Glu-tRNAGln amidotransferase A subunit or related amidase (COG0154; EC 6.3.5.7): BPIT_10370 (BBO16745.1, 494 aa)
- GatB, Asp-tRNAAsn/Glu-tRNAGln amidotransferase B subunit (COG0064): BPIT_10380 (BBO16746.1, 478 aa)
- GatC, Asp-tRNAAsn/Glu-tRNAGln amidotransferase C subunit (COG0721): BPIT_10360 (BBO16744.1, 114 aa)
- GlyS, Glycyl-tRNA synthetase beta subunit (COG0751; EC 6.1.1.14): BPIT_00650 (BBO15773.1, 719 aa)
- GlyQ, Glycyl-tRNA synthetase alpha subunit (COG0752; EC 6.1.1.14): BPIT_26480 (BBO18356.1, 306 aa)
- HisS, Histidyl-tRNA synthetase (COG0124; EC 6.1.1.21): BPIT_15370 (BBO17245.1, 440 aa)
- IleS, Isoleucyl-tRNA synthetase (COG0060; EC 6.1.1.5): BPIT_06440 (BBO16352.1, 938 aa)
- LeuS, Leucyl-tRNA synthetase (COG0495; EC 6.1.1.4): BPIT_31920 (BBO18900.1, 833 aa)
- LysU, Lysyl-tRNA synthetase (class II) (COG1190; EC 6.1.1.6): BPIT_08900 (BBO16598.1, 476 aa)
- MetG, Methionyl-tRNA synthetase (COG0143; EC 6.1.1.10): BPIT_25530 (BBO18261.1, 508 aa)
- PheS, Phenylalanyl-tRNA synthetase alpha subunit (COG0016; EC 6.1.1.20): BPIT_22430 (BBO17951.1, 338 aa)
- PheT, Phenylalanyl-tRNA synthetase beta subunit (COG0072; EC 6.1.1.20): BPIT_22420 (BBO17950.1, 670 aa)
- ProS, Prolyl-tRNA synthetase (COG0442; EC 6.1.1.15): BPIT_29980 (BBO18706.1, 571 aa)
- SerS, Seryl-tRNA synthetase (COG0172; EC 6.1.1.11): BPIT_04220 (BBO16130.1, 425 aa)
- TrpS, Tryptophanyl-tRNA synthetase (COG0180; EC 6.1.1.2): BPIT_07620 (BBO16470.1, 325 aa)
- TyrS, Tyrosyl-tRNA synthetase (COG0162; EC 6.1.1.1): BPIT_01470 (BBO15855.1, 405 aa)
- ThrS, Threonyl-tRNA synthetase (COG0441; EC 6.1.1.3): BPIT_22470 (BBO17955.1, 640 aa)
- ValS, Valyl-tRNA synthetase (COG0525; EC 6.1.1.9): BPIT_26530 (BBO18361.1, 894 aa)
Not found in this genome: AsnS (COG0017), GRS1 (COG0423), LysS (COG1384), SepRS (COG2024)
